Pcoprophilum (Penicillium-GEMs): biotin biosynthesis I
Organism: Penicillium coprophilum
3 reactions and 3 genes.
The model file names no subsystems; reactions are grouped by the subsystem or pathway that their identifiers have in BiGG, VMH, KEGG or MetaCyc, so a group may be only a fragment of its pathway.

- S-adenosyl-L-methionine + 8-amino-7-oxononanoate <=> 7,8-diaminopelargonate + S-adenosyl-4-methylthio-2-oxobutanoate in the CCO-CYTOSOL. no name ENZRXN-8787, encoded by PENSP1T00000002670 or PENSP1T00000001676.
- CO2 + 7,8-diaminopelargonate + ATP => phosphate + ADP + 3 H+ + dethiobiotin in the CCO-CYTOSOL. no name DETHIOBIOTIN-SYN-ENZRXN, no gene assigned.
- 2 S-adenosyl-L-methionine + dethiobiotin + a sulfurated + 2 a reduced [2Fe-2S] ferredoxin => an unsulfurated + biotin + 2 L-methionine + 2 an oxidized [2Fe-2S] ferredoxin + 2 5'-deoxyadenosine in the CCO-CYTOSOL. no name ENZRXN-1121, encoded by PENSP1T00000000906.